Lipoprotein biosynthesis (signal peptide cleavage) in Selenihalanaerobacter shriftii

Class: Protein modification. Proteins placed by automatic annotation (unreviewed entries).

Other members. Genes: lspA (SAMN02745118_02547, A0A1T4QFR7)
